DNA damage response > DNA-protein crosslink (DPC) repair > protein component peptidase (WSS1a)
Davidia involucrata, MapMan bin assignment (PLAZA 5.0)

Identifier: 14.10.2
Parent bin: DNA damage response > DNA-protein crosslink (DPC) repair

Genes assigned to this bin (2):
- Dinv10321
- Dinv37806
